Redox homeostasis > thiol-based redox regulation > methionine sulfoxide reductase activities > methionine S-enantiomer sulfoxide reductase (MsrA)
Cucumis sativus, MapMan bin assignment (MapMan store resource 536)

Identifier: 10.4.4.1
Parent bin: Redox homeostasis > thiol-based redox regulation > methionine sulfoxide reductase activities

Genes assigned to this bin (2):
- csav3_6g046980
- csav3_1g000860
